# Photosynthesis > photorespiration > glycine decarboxylase complex > glycine dehydrogenase component P-protein

Organism: Petunia axillaris
Source: MapMan bin assignment (PLAZA 5.0)

Genes assigned to this bin (1):
- Peaxi162Scf00477g00214

Identifier: 1.3.4.1
Parent bin: Photosynthesis > photorespiration > glycine decarboxylase complex
